Menaquinone biosynthesis in Aliidiomarina soli

Class: Quinol/quinone metabolism. Proteins placed by automatic annotation (unreviewed entries).

Sub-pathway: menaquinol from 1,4-dihydroxy-2-naphthoate
Step 2 of 2: demethylmenaquinone methyltransferase (EC 2.1.1.163); 2-methoxy-6-polyprenyl-1,4-benzoquinol methylase (EC 2.1.1.201). Genes: ubiE (CWE14_10375, A0A432WFI1)
  a 2-demethylmenaquinol + S-adenosyl-L-methionine = a menaquinol + S-adenosyl-L-homocysteine + H(+) [RHEA:42640]
  a 2-methoxy-6-(all-trans-polyprenyl)benzene-1,4-diol + S-adenosyl-L-methionine = a 5-methoxy-2-methyl-3-(all-trans-polyprenyl)benzene-1,4-diol + S-adenosyl-L-homocysteine + H(+) [RHEA:28286]

Not placed at a step:
Other members. Genes: CWE14_09655 (A0A432WF64)
